MapMan bin: Chromatin organisation > nucleosome remodeling > SWI/SNF chromatin remodeling complexes > core modules > component ARP7
Species: Petunia axillaris
Database: MapMan bin assignment (PLAZA 5.0)
Identifier: 12.4.1.1.4
Parent bin: Chromatin organisation > nucleosome remodeling > SWI/SNF chromatin remodeling complexes > core modules

Genes assigned to this bin (1):
- Peaxi162Scf00296g00810
